Menaquinone biosynthesis in Paracoccus tibetensis

Class: Quinol/quinone metabolism. Proteins placed by automatic annotation (unreviewed entries).

Sub-pathway: menaquinol from 1,4-dihydroxy-2-naphthoate
Step 2 of 2: demethylmenaquinone methyltransferase (EC 2.1.1.163); 2-methoxy-6-polyprenyl-1,4-benzoquinol methylase (EC 2.1.1.201). Genes: ubiE (SAMN05660710_01136, A0A1G5ELA2)
  a 2-demethylmenaquinol + S-adenosyl-L-methionine = a menaquinol + S-adenosyl-L-homocysteine + H(+) [RHEA:42640]
  a 2-methoxy-6-(all-trans-polyprenyl)benzene-1,4-diol + S-adenosyl-L-methionine = a 5-methoxy-2-methyl-3-(all-trans-polyprenyl)benzene-1,4-diol + S-adenosyl-L-homocysteine + H(+) [RHEA:28286]
